A KEGG organism pathway
Organism: Homarus americanus (American lobster) (Eukaryotes > Animals > other Arthropods > Crustaceans)
Genes are placed on KEGG's reference pathway by orthology. The organism may not use every step.

## Interactions and regulation (reference wiring, genes placed by orthology)
* Key: -> activation, -| inhibition, => induced expression, =| repressed expression, --- binding, -+- dissociation, ..> indirect effect, -/- lost interaction, ... state change.
* 121858242 [CASP3] -> 121874417 [XKR4_6_7]
* 121858242 [CASP3] -| ATP8A/121875657 [ATP11]/121875723 [ATP11]
* 121874417 [XKR4_6_7] --- 121863595 [BSG]
* 121874417 [XKR4_6_7] ... Phosphatidylserine
* Phosphatidylserine --- 121861381 [MFGE8]
* 121861381 [MFGE8] --- 121858639 [ITGAV]
* ATP8A/121875657 [ATP11]/121875723 [ATP11] --- CDC50
* ATP8A/121875657 [ATP11]/121875723 [ATP11] ... Phosphatidylserine
* 121854401 [ANO4]/121862940 [ANO7] ... Phosphatidylserine
* 121872010 [CALR] --- LRP1
* LRP1 --- 121874227 [GULP1]
* 121874227 [GULP1] -> Mtl/121869299 [RAC1]/121879688 [RAC1]
* Mtl/121869299 [RAC1]/121879688 [RAC1] -> Abca3
* 121873532 [MEGF10_11] --- 121874227 [GULP1]
* hop phosphorylates rl
* rl -> 121863871 [CEBPB]
* Dsor1 phosphorylates rl
* rl => 121854255 [PTGS2]; 121868458 [ATP2A]/121868459 [ATP2A] (indirect effect)
* 121854255 [PTGS2] -> Prostaglandin E2 (indirect effect)
* Prostaglandin E2 -> 121872359 [PTGER4]/121876705 [PTGER4]/121876805 [PTGER4]
* 121872359 [PTGER4]/121876705 [PTGER4]/121876805 [PTGER4] -> 121857049 [CREB1] (indirect effect)
* 121868458 [ATP2A]/121868459 [ATP2A] -| CaMKII (indirect effect)
* CaMKII phosphorylates 121868235 [P38]
* 121868235 [P38] phosphorylates MAPk-Ak2
* MAPk-Ak2 ... 121878425 [ALOX5] (phosphorylation)
* Crk -> mbc (binding/association)
* mbc -> Mtl/121869299 [RAC1]/121879688 [RAC1]
* Ced-12 --- mbc
* Rab5 --- Vps8 group (Vps8, Vps11, dor, car, 121872483 [VPS3], 121877270 [VPS16])
* S-Adenosyl-L-methionine -> 121855737 [DNMT3]
* 121855737 [DNMT3] -| 121856226 [DUSP2S]/121877249 [DUSP2S] (indirect effect)
* 121856226 [DUSP2S]/121877249 [DUSP2S] -| rl
* NAD+ -> 121869982 [SIRT1]
* 121869982 [SIRT1] -> 121866430 [PBX1]
* Vps11 group (Vps11, dor, car, lt, 121877270 [VPS16], 121873001 [VPS39]) --- Rab7

## Genes
* 121858242: uncharacterized protein LOC121858242 isoform X1 [K02187; EC 3.4.22.56]
* 121867139: caspase-like [K04397; EC 3.4.22.60]
* 121856586: sphingosine kinase 1-like isoform X1 [K04718; EC 2.7.1.91]
* iPLA2-VIA (121859539): 85/88 kDa calcium-independent phospholipase A2-like isoform X1 [K16343; EC 3.1.1.4]
* 121871842: 85/88 kDa calcium-independent phospholipase A2-like isoform X1 [K16343; EC 3.1.1.4]
* Abca3 (121868674): phospholipid-transporting ATPase ABCA3-like [K05641]
* Tace (121869162): ADAM 17-like protease [K06059; EC 3.4.24.86]
* kuz (121853479): disintegrin and metalloproteinase domain-containing protein 10-like [K06704; EC 3.4.24.81]
* 121863996: LOW QUALITY PROTEIN: uncharacterized protein LOC121863996 [K06704; EC 3.4.24.81]
* 121879430: LOW QUALITY PROTEIN: disintegrin and metalloproteinase domain-containing protein 10-like [K06704; EC 3.4.24.81]
* tgo (121865405): aryl hydrocarbon receptor nuclear translocator homolog isoform X1 [K09097]
* hop (121865852): tyrosine-protein kinase hopscotch-like [K04447; EC 2.7.10.2]
* rl (121878849): mitogen-activated protein kinase 1-like [K04371; EC 2.7.11.24]
* 121863871: CCAAT/enhancer-binding protein-like [K10048]
* 121861381: lactadherin-like isoform X1 [K17253]
* Dsor1 (121866369): LOW QUALITY PROTEIN: dual specificity mitogen-activated protein kinase kinase 1-like [K04368; EC 2.7.12.2]
* 121854255: prostaglandin G/H synthase 2-like [K11987; EC 1.14.99.1]
* 121872359: pinopsin-like [K04261]
* 121876705: uncharacterized protein LOC121876705 isoform X1 [K04261]
* 121876805: uncharacterized protein LOC121876805 [K04261]
* 121855737: DNA (cytosine-5)-methyltransferase 3A-like isoform X1 [K17398; EC 2.1.1.37]
* 121857049: cyclic AMP-responsive element-binding protein 1-like isoform X1 [K05870]
* 121868458: calcium-transporting ATPase sarcoplasmic/endoplasmic reticulum type-like isoform X1 [K05853; EC 7.2.2.10]
* 121868459: calcium-transporting ATPase sarcoplasmic/endoplasmic reticulum type-like isoform X1 [K05853; EC 7.2.2.10]
* CaMKII (121868300): LOW QUALITY PROTEIN: calcium/calmodulin-dependent protein kinase type II alpha chain-like [K04515; EC 2.7.11.17]
* 121868235: mitogen-activated protein kinase 14-like isoform X1 [K04441; EC 2.7.11.24]
* MAPk-Ak2 (121859725): MAP kinase-activated protein kinase 2-like [K04443; EC 2.7.11.1]
* 121878425: polyunsaturated fatty acid 5-lipoxygenase-like isoform X1 [K00461; EC 1.13.11.34]
* 121856226: tyrosine-protein phosphatase vhp-1-like [K04459; EC 3.1.3.16, 3.1.3.48]
* 121877249: dual specificity protein phosphatase 7-like [K04459; EC 3.1.3.16, 3.1.3.48]
* 121854401: anoctamin-4-like isoform X1 [K19499]
* 121862940: anoctamin-7-like isoform X1 [K19501]
* 121863595: basigin-like isoform X1 [K06535]
* 121874417: XK-related protein 6-like [K26811]
* ATP8A (121874218): probable phospholipid-transporting ATPase IA isoform X1 [K14802; EC 7.6.2.1]
* 121875657: LOW QUALITY PROTEIN: phospholipid-transporting ATPase IF-like [K26934; EC 7.6.2.1]
* 121875723: phospholipid-transporting ATPase IF-like isoform X1 [K26934; EC 7.6.2.1]
* CDC50 (121879352): cell cycle control protein 50A-like [K26935]
* 121858639: integrin alpha-8-like isoform X1 [K06487]
* Fak (121857491): uncharacterized protein LOC121857491 isoform X1 [K05725; EC 2.7.10.2]
* Crk (121859259): adapter molecule Crk-like [K04438]
* Ced-12 (121857561): engulfment and cell motility protein 1-like isoform X1 [K12366]
* mbc (121876732): dedicator of cytokinesis protein 1-like isoform X1 [K13708]
* Mtl (121856303): ras-related C3 botulinum toxin substrate 1-like [K04392]
* 121869299: ras-related C3 botulinum toxin substrate 1-like [K04392]
* 121879688: ras-related C3 botulinum toxin substrate 1 [K04392]
* 121872010: calreticulin-like [K08057]
* LRP1 (121865506): low-density lipoprotein receptor-related protein 1-like isoform X1 [K04550]
* 121873532: protein draper-like isoform X1 [K24068]
* 121874227: PTB domain-containing engulfment adapter protein 1-like isoform X1 [K23285]
* Rab5 (121859250): ras-related protein Rab-5C-like [K07888]
* 121872483: transforming growth factor-beta receptor-associated protein 1 homolog [K20177]
* Vps8 (121865206): vacuolar protein sorting-associated protein 8 homolog [K20178]
* Vps11 (121872509): vacuolar protein sorting-associated protein 11 homolog isoform X1 [K20179]
* 121877270: vacuolar protein sorting-associated protein 16 homolog [K20180]
* dor (121864678): vacuolar protein sorting-associated protein 18 homolog [K20181]
* car (121862429): vacuolar protein sorting-associated protein 33A-like [K20182]
* Rab14 (121880050): ras-related protein Rab-14 [K07881]
* 121873001: vam6/Vps39-like protein isoform X1 [K20183]
* lt (121875342): vacuolar protein sorting-associated protein 41 homolog [K20184]
* Rab7 (121860213): ras-related protein Rab-7a [K07897; EC 3.6.5.2]
* 121865738: arginase, hepatic-like [K01476; EC 3.5.3.1]
* 121854810: ornithine decarboxylase 1-like [K01581; EC 4.1.1.17]
* whd (121861624): carnitine O-palmitoyltransferase 1, liver isoform-like isoform X1 [K08765; EC 2.3.1.21]
* 121871770: carnitine O-palmitoyltransferase 1, liver isoform-like isoform X1 [K08765; EC 2.3.1.21]
* RFeSP (121859497): cytochrome b-c1 complex subunit Rieske, mitochondrial-like isoform X1 [K00411; EC 7.1.1.8]
* 121869982: NAD-dependent protein deacetylase sirtuin-1-like [K11411; EC 2.3.1.286]
* 121866430: homeobox protein extradenticle-like [K09355]
* 121860242: LOW QUALITY PROTEIN: lipase 3-like [K01052; EC 3.1.1.13]
* 121862186: lipase 3-like [K01052; EC 3.1.1.13]
* 121863816: lipase 3-like [K01052; EC 3.1.1.13]
* 121871991: LOW QUALITY PROTEIN: lipase lipl-5-like [K01052; EC 3.1.1.13]
* 121878040: gastric triacylglycerol lipase-like isoform X1 [K01052; EC 3.1.1.13]
* 121880256: gastric triacylglycerol lipase-like [K01052; EC 3.1.1.13]
* 121876404: phospholipase A2 group XV-like [K06129; EC 3.1.1.5]
* 121856597: solute carrier family 2, facilitated glucose transporter member 1-like isoform X1 [K07299]
* Glut1 (121877712): glucose transporter type 1-like [K07299]
* 121878376: serine/threonine-protein kinase Sgk1-like [K13302; EC 2.7.11.1]
* 121880031: tyrosine-protein phosphatase non-receptor type 11-like isoform X1 [K07293; EC 3.1.3.48]

This pathway is Efferocytosis - Homarus americanus (American lobster).
KEGG pathway hame04148
Class: Cellular Processes > Transport and catabolism
